Pathway: Amino sugar and nucleotide sugar metabolism - Borreliella kurtenbachii
KEGG pathway bku00520
Organism: Borreliella kurtenbachii (Prokaryotes > Bacteria > Spirochaetota > Borreliella)
Projected from a reference pathway through KEGG orthologs, so not all of it need apply to this organism.
Only part of this genome's gene assignments is listed here.
Class: Metabolism > Glycan biosynthesis and metabolism

## Reactions
* UDP-N-acetyl-alpha-D-glucosamine => UDP-N-acetyl-3-(1-carboxyvinyl)-D-glucosamine. Phosphoenolpyruvate + UDP-N-acetyl-alpha-D-glucosamine <=> UDP-N-acetyl-3-(1-carboxyvinyl)-D-glucosamine + Orthophosphate (R00660, EC 2.5.1.7). Catalysed by UDP-N-acetylglucosamine 1-carboxyvinyltransferase: murA (QIA22_02935).
* UDP-N-acetyl-3-(1-carboxyvinyl)-D-glucosamine => UDP-N-acetylmuramate. UDP-N-acetylmuramate + NAD+ <=> UDP-N-acetyl-3-(1-carboxyvinyl)-D-glucosamine + NADH + H+ (R03191, EC 1.3.1.98). Catalysed by UDP-N-acetylmuramate dehydrogenase: murB (QIA22_03550).
* UDP-N-acetyl-3-(1-carboxyvinyl)-D-glucosamine => UDP-N-acetylmuramate. UDP-N-acetylmuramate + NADP+ <=> UDP-N-acetyl-3-(1-carboxyvinyl)-D-glucosamine + NADPH + H+ (R03192, EC 1.3.1.98). Catalysed by UDP-N-acetylmuramate dehydrogenase: murB.
* D-Fructose 6-phosphate <=> D-Mannose 6-phosphate. D-Mannose 6-phosphate <=> D-Fructose 6-phosphate (R00772, EC 5.3.1.8). Catalysed by mannose-6-phosphate isomerase: manA (QIA22_02580).
* D-Glucosamine 6-phosphate => D-Fructose 6-phosphate. D-Glucosamine 6-phosphate + H2O <=> D-Fructose 6-phosphate + Ammonia (R00765, EC 3.5.99.6). Catalysed by glucosamine-6-phosphate deaminase: nagB (QIA22_01310).
* N-Acetyl-D-glucosamine 6-phosphate => D-Glucosamine 6-phosphate. N-Acetyl-D-glucosamine 6-phosphate + H2O <=> D-Glucosamine 6-phosphate + Acetate (R02059, EC 3.5.1.25). Catalysed by N-acetylglucosamine-6-phosphate deacetylase: nagA (QIA22_01305).
* N-Acetyl-D-glucosamine => N-Acetyl-D-glucosamine 6-phosphate. Protein N(pi)-phospho-L-histidine + N-Acetyl-D-glucosamine <=> Protein histidine + N-Acetyl-D-glucosamine 6-phosphate (R05199, EC 2.7.1.193). Catalysed by sugar PTS system EIIA component: crr (QIA22_03350).
* Chitobiose => N-Acetyl-D-glucosamine. Chitobiose + H2O <=> 2 N-Acetyl-D-glucosamine (R00022, EC 3.2.1.52). Catalysed by beta-N-acetylhexosaminidase: QIA22_00580.
* N-Acetylmuramate => N-Acetylmuramic acid 6-phosphate. N-Acetylmuramate + Protein N(pi)-phospho-L-histidine <=> N-Acetylmuramic acid 6-phosphate + Protein histidine (R08559, EC 2.7.1.192). Catalysed by sugar PTS system EIIA component: crr.
* alpha-D-Glucose 6-phosphate <=> beta-D-Fructose 6-phosphate (R02740, EC 5.3.1.9). Catalysed by glucose-6-phosphate isomerase: QIA22_04250.
* alpha-D-Glucose 6-phosphate <=> D-Fructose 6-phosphate (R13199, EC 5.3.1.9). Catalysed by glucose-6-phosphate isomerase: QIA22_04250.
* D-Glucose => alpha-D-Glucose 6-phosphate. Protein N(pi)-phospho-L-histidine + D-Glucose <=> Protein histidine + alpha-D-Glucose 6-phosphate (R02738, EC 2.7.1.199). Catalysed by sugar PTS system EIIA component: crr.
